Spermidine biosynthesis in Megasphaera paucivorans

Class: Amine and polyamine biosynthesis. Proteins placed by automatic annotation (unreviewed entries).

Sub-pathway: spermidine from putrescine
Step 1 of 1: spermidine synthase (EC 2.5.1.16). Genes: speE (SAMN05660299_01680, A0A1G9WR58)
  S-adenosyl 3-(methylsulfanyl)propylamine + putrescine = S-methyl-5'-thioadenosine + spermidine + H(+) [RHEA:12721]
